A KEGG organism pathway
Organism: Mesoplasma melaleucae (Prokaryotes > Bacteria > Mycoplasmatota > Mesoplasma)
Genes are placed on KEGG's reference pathway by orthology. The organism may not use every step.
Only part of this genome's gene assignments is listed here.

Reactions
- L-Tyrosine => L-Tyrosyl-tRNA(Tyr). ATP + L-Tyrosine + tRNA(Tyr) <=> AMP + Diphosphate + L-Tyrosyl-tRNA(Tyr) (R02918, EC 6.1.1.1). Catalysed by tyrosyl-tRNA synthetase: tyrS (EMELA_v1c07910).
- L-Alanine => L-Alanyl-tRNA. ATP + L-Alanine + tRNA(Ala) <=> AMP + Diphosphate + L-Alanyl-tRNA (R03038, EC 6.1.1.7). Catalysed by alanyl-tRNA synthetase: alaS (EMELA_v1c08310).
- L-Arginine => L-Arginyl-tRNA(Arg). ATP + L-Arginine + tRNA(Arg) <=> AMP + Diphosphate + L-Arginyl-tRNA(Arg) (R03646, EC 6.1.1.19). Catalysed by arginyl-tRNA synthetase: argS (EMELA_v1c07600).
- L-Asparagine => L-Asparaginyl-tRNA(Asn). ATP + L-Asparagine + tRNA(Asn) <=> AMP + Diphosphate + L-Asparaginyl-tRNA(Asn) (R03648, EC 6.1.1.22). Catalysed by asparaginyl-tRNA synthetase: asnC (EMELA_v1c06780).
- L-Asparaginyl-tRNA(Asn) => L-Aspartyl-tRNA(Asn). L-Asparaginyl-tRNA(Asn) + L-Glutamate + Orthophosphate + ADP <=> L-Aspartyl-tRNA(Asn) + L-Glutamine + ATP + H2O (R04212, EC 6.3.5.6). Catalysed by aspartyl-tRNA(Asn)/glutamyl-tRNA(Gln) amidotransferase subunit A: gatA (EMELA_v1c01900); aspartyl-tRNA(Asn)/glutamyl-tRNA(Gln) amidotransferase subunit B: gatB (EMELA_v1c01910); aspartyl-tRNA(Asn)/glutamyl-tRNA(Gln) amidotransferase subunit C: gatC (EMELA_v1c01890).
- L-Cysteine => L-Cysteinyl-tRNA(Cys). ATP + L-Cysteine + tRNA(Cys) <=> AMP + Diphosphate + L-Cysteinyl-tRNA(Cys) (R03650, EC 6.1.1.16). Catalysed by cysteinyl-tRNA synthetase: cysS (EMELA_v1c01110).
- L-Glutamate => L-Glutamyl-tRNA(Gln). ATP + L-Glutamate + tRNA(Gln) <=> AMP + Diphosphate + L-Glutamyl-tRNA(Gln) (R03651, EC 6.1.1.24). Catalysed by nondiscriminating glutamyl-tRNA synthetase: gltX (EMELA_v1c08690).
- Glutaminyl-tRNA => L-Glutamyl-tRNA(Gln). Glutaminyl-tRNA + L-Glutamate + Orthophosphate + ADP <=> L-Glutamyl-tRNA(Gln) + L-Glutamine + ATP + H2O (R03905, EC 6.3.5.7). Catalysed by aspartyl-tRNA(Asn)/glutamyl-tRNA(Gln) amidotransferase subunit A: gatA; aspartyl-tRNA(Asn)/glutamyl-tRNA(Gln) amidotransferase subunit B: gatB; aspartyl-tRNA(Asn)/glutamyl-tRNA(Gln) amidotransferase subunit C: gatC.
- Glycine => Glycyl-tRNA(Gly). ATP + Glycine + tRNA(Gly) <=> AMP + Diphosphate + Glycyl-tRNA(Gly) (R03654, EC 6.1.1.14). Catalysed by glycyl-tRNA synthetase: glyS (EMELA_v1c03830).
- L-Histidine => L-Histidyl-tRNA(His). ATP + L-Histidine + tRNA(His) <=> AMP + Diphosphate + L-Histidyl-tRNA(His) (R03655, EC 6.1.1.21). Catalysed by histidyl-tRNA synthetase: hisS (EMELA_v1c05140).
- L-Isoleucine => L-Isoleucyl-tRNA(Ile). ATP + L-Isoleucine + tRNA(Ile) <=> AMP + Diphosphate + L-Isoleucyl-tRNA(Ile) (R03656, EC 6.1.1.5). Catalysed by isoleucyl-tRNA synthetase: ileS (EMELA_v1c05390).
- L-Leucine => L-Leucyl-tRNA. ATP + L-Leucine + tRNA(Leu) <=> AMP + Diphosphate + L-Leucyl-tRNA (R03657, EC 6.1.1.4). Catalysed by leucyl-tRNA synthetase: leuS (EMELA_v1c06890).
- L-Lysine => L-Lysyl-tRNA. ATP + L-Lysine + tRNA(Lys) <=> AMP + Diphosphate + L-Lysyl-tRNA (R03658, EC 6.1.1.6). Catalysed by lysyl-tRNA synthetase, class II: lysS (EMELA_v1c00280).
- L-Methionine => L-Methionyl-tRNA. ATP + L-Methionine + tRNA(Met) <=> AMP + Diphosphate + L-Methionyl-tRNA (R03659, EC 6.1.1.10). Catalysed by methionyl-tRNA synthetase: metS (EMELA_v1c00510).
- L-Methionyl-tRNA + 10-Formyltetrahydrofolate <=> Tetrahydrofolate + N-Formylmethionyl-tRNA (R03940, EC 2.1.2.9). Catalysed by methionyl-tRNA formyltransferase: fmt (EMELA_v1c05590).
- L-Phenylalanine => L-Phenylalanyl-tRNA(Phe). ATP + L-Phenylalanine + tRNA(Phe) <=> AMP + Diphosphate + L-Phenylalanyl-tRNA(Phe) (R03660, EC 6.1.1.20). Catalysed by phenylalanyl-tRNA synthetase alpha chain: pheS (EMELA_v1c05490); phenylalanyl-tRNA synthetase beta chain: pheT (EMELA_v1c05480).
- L-Proline => L-Prolyl-tRNA(Pro). ATP + L-Proline + tRNA(Pro) <=> AMP + Diphosphate + L-Prolyl-tRNA(Pro) (R03661, EC 6.1.1.15). Catalysed by prolyl-tRNA synthetase: proS (EMELA_v1c06740).
- L-Serine => L-Seryl-tRNA(Ser). ATP + L-Serine + tRNA(Ser) <=> AMP + Diphosphate + L-Seryl-tRNA(Ser) (R03662, EC 6.1.1.11). Catalysed by seryl-tRNA synthetase: serS (EMELA_v1c00200).
- L-Threonine => L-Threonyl-tRNA(Thr). ATP + L-Threonine + tRNA(Thr) <=> AMP + Diphosphate + L-Threonyl-tRNA(Thr) (R03663, EC 6.1.1.3). Catalysed by threonyl-tRNA synthetase: thrS (EMELA_v1c03490).
- L-Tryptophan => L-Tryptophanyl-tRNA(Trp). ATP + L-Tryptophan + tRNA(Trp) <=> AMP + Diphosphate + L-Tryptophanyl-tRNA(Trp) (R03664, EC 6.1.1.2). Catalysed by tryptophanyl-tRNA synthetase: trpS (EMELA_v1c03310).
- L-Valine => L-Valyl-tRNA(Val). ATP + L-Valine + tRNA(Val) <=> AMP + Diphosphate + L-Valyl-tRNA(Val) (R03665, EC 6.1.1.9). Catalysed by valyl-tRNA synthetase: valS (EMELA_v1c04980).
- L-Aspartate => L-Aspartyl-tRNA(Asp). tRNA(Asp) + L-Aspartate + ATP <=> L-Aspartyl-tRNA(Asp) + Diphosphate + AMP (R05577, EC 6.1.1.12). Catalysed by aspartyl-tRNA synthetase: aspS (EMELA_v1c05130).
- L-Glutamate => L-Glutamyl-tRNA(Glu). tRNA(Glu) + L-Glutamate + ATP <=> L-Glutamyl-tRNA(Glu) + Diphosphate + AMP (R05578, EC 6.1.1.24). Catalysed by nondiscriminating glutamyl-tRNA synthetase: gltX.
- L-Serine => L-Seryl-tRNA(Sec). ATP + L-Serine + tRNA(Sec) <=> AMP + Diphosphate + L-Seryl-tRNA(Sec) (R08218, EC 6.1.1.11). Catalysed by seryl-tRNA synthetase: serS.

This pathway is Aminoacyl-tRNA biosynthesis - Mesoplasma melaleucae.
KEGG pathway eml00970
Class: Genetic Information Processing > Translation
